Organism: Parasphingorhabdus halotolerans. Proteins placed by automatic annotation (unreviewed entries).

Member: apolipoprotein N-acyltransferase (EC 2.3.1.269). Genes: lnt (HF685_12770, A0A6H2DRT6)
  N-terminal S-1,2-diacyl-sn-glyceryl-L-cysteinyl-[lipoprotein] + a glycerophospholipid = N-acyl-S-1,2-diacyl-sn-glyceryl-L-cysteinyl-[lipoprotein] + a 2-acyl-sn-glycero-3-phospholipid + H(+) [RHEA:48228]

Pathway: lipoprotein biosynthesis (N-acyl transfer) (protein modification) in Parasphingorhabdus halotolerans.
